Tyrosine, Tryptophan, and Phenylalanine Metabolism in Frischella perrara PEB0191
Subsystem of EMBL GEMs Frischella perrara PEB0191, a genome-scale metabolic model of Frischella perrara PEB0191. It holds 20 reactions and 21 genes.
The model file names no subsystems; reactions are grouped by the subsystem or pathway that their identifiers have in BiGG, VMH, KEGG or MetaCyc, so a group may be only a fragment of its pathway.

reaction | equation | compartment | EC | gene rule | PMID
3-deoxy-D-arabino-heptulosonate 7-phosphate synthetase | D-Erythrose 4-phosphate + H2O + Phosphoenolpyruvate => 2-Dehydro-3-deoxy-D-arabino-heptonate 7-phosphate + Phosphate | cytosol | 2.5.1.54 | WP_039103554.1 | -
3-dehydroquinate synthase | 2-Dehydro-3-deoxy-D-arabino-heptonate 7-phosphate => 3-Dehydroquinate + Phosphate | cytosol | 4.2.3.4 | WP_039103556.1 | -
3-dehydroquinate dehydratase, irreversible | 3-Dehydroquinate => 3-Dehydroshikimate + H2O | cytosol | 4.2.1.10 | WP_039103522.1 | -
Shikimate dehydrogenase | 3-Dehydroshikimate + H+ + NADPH <=> NADP+ + Shikimate | cytosol | 1.1.1.282 | WP_039103134.1 or WP_039103516.1 | -
Shikimate kinase | ATP + Shikimate => ADP + H+ + Shikimate 5-phosphate | cytosol | 2.7.1.71 | WP_039103520.1 or WP_039105807.1 | -
3-phosphoshikimate 1-carboxyvinyltransferase | Phosphoenolpyruvate + Shikimate 5-phosphate <=> 5-O-(1-Carboxyvinyl)-3-phosphoshikimate + Phosphate | cytosol | 2.5.1.19 | WP_039104401.1 | -
Chorismate synthase | 5-O-(1-Carboxyvinyl)-3-phosphoshikimate => Chorismate + Phosphate | cytosol | 4.2.3.5 | WP_039105246.1 | -
Anthranilate synthase | Chorismate + L-Glutamine => Anthranilate + L-Glutamate + H+ + Pyruvate | cytosol | 4.1.3.27 | WP_039104489.1 or (WP_039106262.1 and WP_039106265.1) | -
Anthranilate phosphoribosyltransferase | Anthranilate + 5-Phospho-alpha-D-ribose 1-diphosphate => Diphosphate + N-(5-Phospho-D-ribosyl)anthranilate | cytosol | 2.4.2.18 | WP_039104489.1 or WP_039106265.1 | -
Phosphoribosylanthranilate isomerase (irreversible) | N-(5-Phospho-D-ribosyl)anthranilate => 1-(2-Carboxyphenylamino)-1-deoxy-D-ribulose 5-phosphate | cytosol | 5.3.1.24 | WP_039107104.1 | -
Indole-3-glycerol-phosphate synthase | 1-(2-Carboxyphenylamino)-1-deoxy-D-ribulose 5-phosphate + H+ => C'-(3-Indolyl)-glycerol 3-phosphate + CO2 + H2O | cytosol | 4.1.1.48 | WP_039107104.1 | -
Tryptophan synthase (indoleglycerol phosphate) | C'-(3-Indolyl)-glycerol 3-phosphate + L-Serine => Glyceraldehyde 3-phosphate + H2O + L-Tryptophan | cytosol | 4.2.1.20 | WP_039106272.1 and WP_039106273.1 | -
Tryptophan synthase (indoleglycerol phosphate) | C'-(3-Indolyl)-glycerol 3-phosphate => Glyceraldehyde 3-phosphate + Indole | cytosol | 4.2.1.20 | WP_039106272.1 and WP_039106273.1 | -
Tryptophan synthase (indole) | Indole + L-Serine => H2O + L-Tryptophan | cytosol | 4.2.1.20 | WP_039106272.1 and WP_039106273.1 | -
Phenylalanine transaminase | 2-Oxoglutarate + L-Phenylalanine <=> L-Glutamate + Phenylpyruvate | cytosol | 2.6.1.9 | WP_039103714.1 or WP_039105307.1 or WP_039106174.1 or WP_082018328.1 | -
Tyrosine transaminase | 2-Oxoglutarate + L-Tyrosine <=> 3-(4-Hydroxyphenyl)pyruvate + L-Glutamate | cytosol | 2.6.1.1, 2.6.1.5, 2.6.1.57 | WP_039103714.1 or WP_039106174.1 or WP_082018328.1 | -
Chorismate mutase | Chorismate => Prephenate | cytosol | 5.4.99.5 | WP_039103290.1 or WP_039105398.1 | -
Prephenate dehydrogenase | NAD+ + Prephenate => 3-(4-Hydroxyphenyl)pyruvate + CO2 + NADH | cytosol | 1.3.1.12 | WP_039103290.1 | -
Prephenate dehydratase | H+ + Prephenate => CO2 + H2O + Phenylpyruvate | cytosol | 4.2.1.91 | WP_039105398.1 | -
Phospho-L-tyrosine phosphatase (periplasmic) | H2O + Phosphotyrosine => Phosphate + L-Tyrosine | periplasm | - | - | -

Genes: WP_039104489.1, WP_039106265.1, WP_039106262.1, WP_039103290.1, WP_039105398.1, WP_039105246.1, WP_039103554.1, WP_039103556.1, WP_039103522.1, WP_039107104.1, WP_039103714.1, WP_039105307.1, WP_039106174.1, WP_082018328.1, WP_039104401.1, WP_039103134.1, WP_039103516.1, WP_039103520.1, WP_039105807.1, WP_039106272.1, WP_039106273.1